One subsystem of EMBL GEMs Photobacterium marinum AK15, a genome-scale metabolic model of Photobacterium marinum AK15: 9 reactions and 6 genes.
The model file names no subsystems; reactions are grouped by the subsystem or pathway that their identifiers have in BiGG, VMH, KEGG or MetaCyc, so a group may be only a fragment of its pathway.

reaction | equation | compartment | EC | gene rule | PMID
Alpha amylase | Starch => Dextrin | extracellular space | 3.2.1.1 | WP_036798608.1 | -
Beta glucosidase  cellobiose | H2O + Cellobiose => 2 D-Glucose | extracellular space | 3.2.1.21, 3.2.1.74 | WP_007466674.1 | -
Beta glucosidase  methyl alpha D glucoside | H2O + Alpha Methyl D glucoside => D-Glucose + Methanol | extracellular space | 3.2.1.21 | WP_007466674.1 | -
Beta glucosidase | H2O + Beta Methylglucoside => D-Glucose + Methanol | extracellular space | 3.2.1.21 | WP_007466674.1 | -
Glyoxalate carboligase | 2 Glyoxylate + H+ => CO2 + 2 Hydroxy 3 oxopropanoate | cytosol | 4.1.1.47 | - | -
2 hydroxy 3 oxopropionate reductase  NAD | (R)-Glycerate + NAD+ <=> H+ + NADH + 2 Hydroxy 3 oxopropanoate | cytosol | 1.1.1, 1.1.1.60 | WP_007463861.1 | -
Methyl cis aconitase | 2-Methylcitrate <=> Methylisocitrate | cytosol | - | WP_007464611.1 | -
Maltodextrin glucosidase  dextrin | 2 H2O + Dextrin => 2 D-Glucose | cytosol | - | WP_036798694.1 | -
Salicin 6 phosphate glucohydrolase | H2O + Salicin 6-phosphate => D-Glucose 6-phosphate + 2 Hydroxymethyl phenol | cytosol | 3.2.1.86 | WP_007466250.1 or WP_007466674.1 | -

Subsystem: Carbohydrates and related molecules